A KEGG organism pathway
Organism: Streptomyces sp. NL15-2K (Prokaryotes > Bacteria > Actinomycetota > Streptomyces)
The steps and any description are KEGG's general ones. This genome's genes are matched to them by orthology.

## Reactions
- 3-Oxo-OPC8-CoA => OPC6-CoA. OPC6-CoA + Acetyl-CoA <=> CoA + 3-Oxo-OPC8-CoA (R07891, EC 2.3.1.16). Catalysed by acetyl-CoA acyltransferase: Q4V64_07680, Q4V64_39830, Q4V64_51505.
- 3-Oxo-OPC6-CoA => OPC4-CoA. OPC4-CoA + Acetyl-CoA <=> CoA + 3-Oxo-OPC6-CoA (R07895, EC 2.3.1.16). Catalysed by acetyl-CoA acyltransferase: Q4V64_07680, Q4V64_39830, Q4V64_51505.
- 3-Oxo-OPC4-CoA => (+)-7-Isojasmonic acid CoA. (+)-7-Isojasmonic acid CoA + Acetyl-CoA <=> CoA + 3-Oxo-OPC4-CoA (R07899, EC 2.3.1.16). Catalysed by acetyl-CoA acyltransferase: Q4V64_07680, Q4V64_39830, Q4V64_51505.

Name of this pathway: alpha-Linolenic acid metabolism - Streptomyces sp. NL15-2K
KEGG pathway kbu00592
Class: Metabolism > Lipid metabolism
